One subsystem of Corynebacterium-Pseudopelargi (paromita98/RECONSTRUCTION-OF-GENOME-SCALE-METABOLIC-MODEL), a genome-scale metabolic model of Corynebacterium pseudopelargi: 3 reactions and 5 genes.

1. (R)-Lactaldehyde:NAD+ 2-oxidoreductase, EC 1.2.1.47
   H2O + NAD + D-Lactaldehyde -> 2 H+ + NADH + D-Lactate  (cytosol)
   Genes: NZ_CP033898_1_149884_148424 or NZ_CP033898_1_1668525_1667101 or NZ_CP033898_1_1733825_1732392 or NZ_CP033898_1_1740723_1742165

2. (R)-Lactate:ferricytochrome-c 2-oxidoreductase, EC 1.1.2.4
   2 Cytochrome c3+ + D-Lactate -> 2 H+ + Pyruvate + 2 Cytochrome c2+  (cytosol)

3. (R)-Lactaldehyde:NAD+ oxidoreductase, EC 1.1.1.78
   NAD + D-Lactaldehyde <-> H+ + NADH + 2-Oxopropanal  (cytosol)
   Genes: NZ_CP033898_1_1696349_1695564

Genes: NZ_CP033898_1_149884_148424, NZ_CP033898_1_1668525_1667101, NZ_CP033898_1_1733825_1732392, NZ_CP033898_1_1740723_1742165, NZ_CP033898_1_1696349_1695564

Subsystem: methylglyoxal degradation VI